# RNA polymerase - Paenibacillus sonchi
KEGG pathway pson03020
Organism: Paenibacillus sonchi (Prokaryotes > Bacteria > Bacilli > Paenibacillus)
Derived from the reference map by orthology, which does not show that the pathway is active here.
Class: Genetic Information Processing > Transcription

## Genes
rpoB (JI735_05470): DNA-directed RNA polymerase subunit beta [K03043; EC 2.7.7.6]
JI735_05270: DNA-directed RNA polymerase subunit alpha [K03040; EC 2.7.7.6]
JI735_27125: DNA-directed RNA polymerase subunit omega [K03060; EC 2.7.7.6]
JI735_09230: DNA-directed RNA polymerase subunit delta [K03048]
